Glutathione metabolism in Adlercreutzia equolifaciens ERR2221192
Subsystem of AGORA2 Adlercreutzia equolifaciens ERR2221192, a genome-scale metabolic model of Adlercreutzia equolifaciens ERR2221192, version 2.01. It holds 3 reactions and 4 genes.

- L-cysteinylglycine + H2O -> L-cysteine + Glycine in the cytosol. Alanyl Aminopeptidase (Cys-Gly) (EC 3.4.11.1, 3.4.11.2, 3.4.11.23, 3.4.13.-, 3.4.13.18), encoded by (ERR2221192.contigs.RAST.CDS.1163 or ERR2221192.contigs.RAST.CDS.562) or ERR2221192.contigs.RAST.CDS.436.
- ATP + L-cysteine + L-glutamate -> ADP + gamma-L-Glutamyl-L-cysteine + H+ + phosphate in the cytosol. Gamma-Glutamylcysteine Synthetase (EC 6.3.2.2), encoded by ERR2221192.contigs.RAST.CDS.1771.
- L-cysteinylglycine + L-glutamate -> Reduced glutathione + H2O in the cytosol. Gamma-glutamyltransferase (EC 2.3.2.2), no gene assigned.

Genes: ERR2221192.contigs.RAST.CDS.1163, ERR2221192.contigs.RAST.CDS.562, ERR2221192.contigs.RAST.CDS.436, ERR2221192.contigs.RAST.CDS.1771